Organism: Nocardioides caeni. Proteins placed by automatic annotation (unreviewed entries).

Sub-pathway: (S)-tetrahydrodipicolinate from L-aspartate
Step 1 of 4: aspartate kinase (EC 2.7.2.4). Genes: E9934_10890 (A0A4S8N9J9)
  L-aspartate + ATP = 4-phospho-L-aspartate + ADP [RHEA:23776]
Step 2 of 4: aspartate-semialdehyde dehydrogenase (EC 1.2.1.11). Genes: asd (E9934_10895, A0A4S8NAD3)
  L-aspartate 4-semialdehyde + phosphate + NADP(+) = 4-phospho-L-aspartate + NADPH + H(+) [RHEA:24284]
Step 3 of 4: 4-hydroxy-tetrahydrodipicolinate synthase (EC 4.3.3.7). Genes: dapA (E9934_06120, A0A4S8NL55)
  L-aspartate 4-semialdehyde + pyruvate = (2S,4S)-4-hydroxy-2,3,4,5-tetrahydrodipicolinate + H2O + H(+) [RHEA:34171]
Step 4 of 4: 4-hydroxy-tetrahydrodipicolinate reductase (EC 1.17.1.8). Genes: dapB (E9934_02310, A0A4S8NUV5)
  (S)-2,3,4,5-tetrahydrodipicolinate + NADP(+) + H2O = (2S,4S)-4-hydroxy-2,3,4,5-tetrahydrodipicolinate + NADPH + H(+) [RHEA:35331]
  (S)-2,3,4,5-tetrahydrodipicolinate + NAD(+) + H2O = (2S,4S)-4-hydroxy-2,3,4,5-tetrahydrodipicolinate + NADH + H(+) [RHEA:35323]

Sub-pathway: LL-2,6-diaminopimelate from (S)-tetrahydrodipicolinate (succinylase route)
Step 1 of 3: 2,3,4,5-tetrahydropyridine-2,6-dicarboxylate N-succinyltransferase (EC 2.3.1.117). Genes: dapD (E9934_05160, A0A4S8NMZ5)
  (S)-2,3,4,5-tetrahydrodipicolinate + succinyl-CoA + H2O = (S)-2-succinylamino-6-oxoheptanedioate + CoA [RHEA:17325]

Sub-pathway: DL-2,6-diaminopimelate from LL-2,6-diaminopimelate
Step 1 of 1: diaminopimelate epimerase (EC 5.1.1.7). Genes: dapF (E9934_08285, A0A4S8NDL1)
  (2S,6S)-2,6-diaminopimelate = meso-2,6-diaminopimelate [RHEA:15393]

Sub-pathway: L-lysine from DL-2,6-diaminopimelate
Step 1 of 1: diaminopimelate decarboxylase (EC 4.1.1.20). Genes: lysA (E9934_01920, A0A4S8NT79)
  meso-2,6-diaminopimelate + H(+) = L-lysine + CO2 [RHEA:15101]

Pathway: L-lysine biosynthesis via DAP pathway (amino-acid biosynthesis) in Nocardioides caeni.
